# Protein processing in endoplasmic reticulum - Sulfurimonas sediminis
KEGG pathway ssei04141
Organism: Sulfurimonas sediminis (Prokaryotes > Bacteria > Campylobacterota > Sulfurimonas)
The steps and any description are KEGG's general ones. This genome's genes are matched to them by orthology.
Class: Genetic Information Processing > Folding, sorting and degradation

Genes:
* htpG (FJR45_04865): molecular chaperone HtpG [K04079]
* FJR45_01615: Hsp20/alpha crystallin family protein [K13993]
* FJR45_01620: Hsp20/alpha crystallin family protein [K13993]
* FJR45_01625: Hsp20/alpha crystallin family protein [K13993]
